Ubiquinone biosynthesis in Helicobacter japonicus

Class: Cofactor biosynthesis. Proteins placed by automatic annotation (unreviewed entries).

Member: demethylmenaquinone methyltransferase (EC 2.1.1.163). Genes: ubiE (LS65_008050, A0A4U8TJF6)
  a 2-demethylmenaquinol + S-adenosyl-L-methionine = a menaquinol + S-adenosyl-L-homocysteine + H(+) [RHEA:42640]
